# Amino acid metabolism > degradation > gamma-aminobutyrate (GABA) > gamma-hydroxybutyrate formation > bifunctional gamma-hydroxybutyrate dehydrogenase and glyoxylate reductase

Organism: Hordeum vulgare
Source: MapMan bin assignment (PLAZA 5.0)

Genes assigned to this bin (2):
- Horvu_MOREX_6H01G196000
- Horvu_MOREX_3H01G297700

Identifier: 4.2.2.3.1
Parent bin: Amino acid metabolism > degradation > gamma-aminobutyrate (GABA) > gamma-hydroxybutyrate formation
